alkane biosynthesis II in Hypericibacter adhaerens
Subsystem of Hypericibacter-adhaerens (paromita98/RECONSTRUCTION-OF-GENOME-SCALE-METABOLIC-MODEL), a genome-scale metabolic model of Hypericibacter adhaerens. It holds 33 reactions and 1 gene.

1. Butanoate:CoA ligase (AMP-forming), EC 6.2.1.3
   ATP + CoA + Butyrate → PPi + H+ + AMP + Butyryl-CoA  (cytosol)
   Genes: NZ_CP042582_1_3287269_3285674
   KEGG R01176; MetaNetX MNXR106852

2. Palmitate:CoA ligase (AMP-forming), EC 6.2.1.3
   ATP + CoA + Palmitate → PPi + H+ + AMP + Palmitoyl-CoA  (cytosol)
   Genes: NZ_CP042582_1_3287269_3285674
   KEGG R01280; MetaNetX MNXR99153

3. FACOAL140(ISO), EC 6.2.1.3
   ATP + CoA + fa1 → PPi + AMP + fa1coa  (cytosol)
   Genes: NZ_CP042582_1_3287269_3285674

4. FACOAL150(anteiso), EC 6.2.1.3
   ATP + CoA + fa4 → PPi + AMP + fa4coa  (cytosol)
   Genes: NZ_CP042582_1_3287269_3285674

5. FACOAL150(ISO), EC 6.2.1.3
   ATP + CoA + fa3 → PPi + AMP + fa3coa  (cytosol)
   Genes: NZ_CP042582_1_3287269_3285674

6. FACOAL160(ISO), EC 6.2.1.3
   ATP + CoA + fa6 → PPi + AMP + fa6coa  (cytosol)
   Genes: NZ_CP042582_1_3287269_3285674

7. FACOAL170(anteiso), EC 6.2.1.3
   ATP + CoA + fa12 → PPi + AMP + fa12coa  (cytosol)
   Genes: NZ_CP042582_1_3287269_3285674

8. FACOAL170(ISO), EC 6.2.1.3
   ATP + CoA + fa11 → PPi + AMP + fa11coa  (cytosol)
   Genes: NZ_CP042582_1_3287269_3285674

9. acyl-coenzyme A ligase, EC 6.2.1.3
   ATP + CoA + Myristic acid → PPi + H+ + AMP + Myristoyl-CoA  (cytosol)
   Genes: NZ_CP042582_1_3287269_3285674

10. fatty-acid-CoA ligase (decanoate transport via vectoral Co-A coupling), EC 6.2.1.3
   ATP [cytosol] + CoA [cytosol] + H+ [extracellular space] + Decanoate [extracellular space] → PPi [cytosol] + 2 H+ [cytosol] + AMP [cytosol] + Decanoyl-CoA [cytosol]
   Genes: NZ_CP042582_1_3287269_3285674

11. fatty-acid-CoA ligase (dodecanoate transport via vectoral Co-A coupling), EC 6.2.1.3
   ATP [cytosol] + CoA [cytosol] + H+ [extracellular space] + ddca [extracellular space] → PPi [cytosol] + 2 H+ [cytosol] + AMP [cytosol] + Lauroyl-CoA [cytosol]
   Genes: NZ_CP042582_1_3287269_3285674

12. fatty-acid-CoA ligase (tetradecanoate transport via vectoral Co-A coupling), EC 6.2.1.3
   ATP [cytosol] + CoA [cytosol] + H+ [extracellular space] + Myristic acid [extracellular space] → PPi [cytosol] + 2 H+ [cytosol] + AMP [cytosol] + Myristoyl-CoA [cytosol]
   Genes: NZ_CP042582_1_3287269_3285674

13. fatty-acid-CoA ligase (tetradecenoate transport via vectoral Co-A coupling), EC 6.2.1.3
   ATP [cytosol] + CoA [cytosol] + H+ [extracellular space] + tetradecenoate [extracellular space] → PPi [cytosol] + H+ [cytosol] + AMP [cytosol] + Tetradecenoyl-CoA [cytosol]
   Genes: NZ_CP042582_1_3287269_3285674

14. fatty-acid-CoA ligase (hexadecanoate transport via vectoral Co-A coupling), EC 6.2.1.3
   ATP [cytosol] + CoA [cytosol] + H+ [extracellular space] + Palmitate [extracellular space] → PPi [cytosol] + 2 H+ [cytosol] + AMP [cytosol] + Palmitoyl-CoA [cytosol]
   Genes: NZ_CP042582_1_3287269_3285674

15. fatty-acid-CoA ligase (hexadecenoate transport via vectoral Co-A coupling), EC 6.2.1.3
   ATP [cytosol] + CoA [cytosol] + H+ [extracellular space] + hexadecenoate [extracellular space] → PPi [cytosol] + H+ [cytosol] + AMP [cytosol] + Hexadecenoyl-CoA [cytosol]
   Genes: NZ_CP042582_1_3287269_3285674

16. fatty-acid-CoA ligase (octadecanoate transport via vectoral Co-A coupling), EC 6.2.1.3
   ATP [cytosol] + CoA [cytosol] + H+ [extracellular space] + ocdca [extracellular space] → PPi [cytosol] + 2 H+ [cytosol] + AMP [cytosol] + strcoa [cytosol]
   Genes: NZ_CP042582_1_3287269_3285674

17. fatty-acid-CoA ligase (octadecenoate transport via vectoral Co-A coupling), EC 6.2.1.3
   ATP [cytosol] + CoA [cytosol] + H+ [extracellular space] + octadecenoate [extracellular space] → PPi [cytosol] + H+ [cytosol] + AMP [cytosol] + Octadecenoyl-CoA [cytosol]
   Genes: NZ_CP042582_1_3287269_3285674

18. fatty-acid-CoA ligase (hexanoate transport via vectoral Co-A coupling), EC 6.2.1.3
   ATP [cytosol] + CoA [cytosol] + H+ [extracellular space] + Hexanoate [extracellular space] → PPi [cytosol] + 2 H+ [cytosol] + AMP [cytosol] + Hexanoyl-CoA [cytosol]
   Genes: NZ_CP042582_1_3287269_3285674

19. fatty-acid-CoA ligase (octanoate transport via vectoral Co-A coupling), EC 6.2.1.3
   ATP [cytosol] + CoA [cytosol] + H+ [extracellular space] + octanoate [extracellular space] → PPi [cytosol] + 2 H+ [cytosol] + AMP [cytosol] + Octanoyl-CoA [cytosol]
   Genes: NZ_CP042582_1_3287269_3285674

20. octanoyl-CoA ligase, EC 6.2.1.3
   ATP + CoA + octanoate → PPi + H+ + AMP + Octanoyl-CoA  (cytosol)
   Genes: NZ_CP042582_1_3287269_3285674
   MetaNetX MNXR99205

21. fatty-acid--CoA ligase (octadecynoate), EC 6.2.1.3
   ATP + CoA + octadecynoate → PPi + AMP + Octadecynoyl-CoA  (cytosol)
   Genes: NZ_CP042582_1_3287269_3285674

22. acyl-coenzyme A ligase, EC 6.2.1.3
   ATP + CoA + ocdca → PPi + H+ + AMP + strcoa  (cytosol)
   Genes: NZ_CP042582_1_3287269_3285674
   MetaNetX MNXR99164

23. acyl-coenzyme A ligase, EC 6.2.1.3
   ATP + CoA + ddca → PPi + H+ + AMP + Lauroyl-CoA  (cytosol)
   Genes: NZ_CP042582_1_3287269_3285674
   MetaNetX MNXR120051

24. fatty-acid--CoA ligase (decanoate), peroxisomal, EC 6.2.1.3
   ATP + CoA + Decanoate → PPi + H+ + AMP + Decanoyl-CoA  (cytosol)
   Genes: NZ_CP042582_1_3287269_3285674
   MetaNetX MNXR118203

25. fatty-acid--CoA ligase (Iso-C16:1), EC 6.2.1.3
   ATP + CoA + Fatty acid (Iso-C16:1) ⇌ PPi + H+ + AMP + Iso-C16:1 CoA  (cytosol)
   Genes: NZ_CP042582_1_3287269_3285674

26. fatty-acid--CoA ligase (anteiso-C17:1), EC 6.2.1.3
   ATP + CoA + Fatty acid (Anteiso-C17:1) ⇌ PPi + H+ + AMP + Anteiso-C17:1 CoA  (cytosol)
   Genes: NZ_CP042582_1_3287269_3285674

27. fatty-acid--CoA ligase (Iso-C17:1), EC 6.2.1.3
   ATP + CoA + Fatty acid (Iso-C17:1) ⇌ PPi + H+ + AMP + Iso-C17:1 CoA  (cytosol)
   Genes: NZ_CP042582_1_3287269_3285674

28. fatty-acid--CoA ligase (Iso-C14:0), EC 6.2.1.3
   ATP + CoA + fa1 → PPi + AMP + Iso-C14:0 CoA  (cytosol)
   Genes: NZ_CP042582_1_3287269_3285674

29. fatty-acid--CoA ligase (anteiso-C15:0), EC 6.2.1.3
   ATP + CoA + fa4 → PPi + AMP + Anteiso-C15:0 CoA  (cytosol)
   Genes: NZ_CP042582_1_3287269_3285674

30. fatty-acid--CoA ligase (Iso-C15:0), EC 6.2.1.3
   ATP + CoA + fa3 → PPi + AMP + Iso-C15:0 CoA  (cytosol)
   Genes: NZ_CP042582_1_3287269_3285674

31. fatty-acid--CoA ligase (Iso-C16:0), EC 6.2.1.3
   ATP + CoA + fa6 → PPi + AMP + Iso-C16:0 CoA  (cytosol)
   Genes: NZ_CP042582_1_3287269_3285674

32. fatty-acid--CoA ligase (Iso-C17:0), EC 6.2.1.3
   ATP + CoA + fa11 → PPi + AMP + Iso-C17:0 CoA  (cytosol)
   Genes: NZ_CP042582_1_3287269_3285674

33. acyl coa transferase (c18:1(c9)), EC 6.2.1.3
   ATP + CoA + Oleate → PPi + H+ + AMP + cis-octadec-9-enoyl-coa  (cytosol)
   Genes: NZ_CP042582_1_3287269_3285674
   MetaNetX MNXR122919